Multi-process regulation > SnRK1-kinase regulatory system > SnRK1 protein kinase complex
Hordeum vulgare, MapMan bin assignment (PLAZA 5.0)

Identifier: 27.3.1
Parent bin: Multi-process regulation > SnRK1-kinase regulatory system
Child terms with annotated genes: Multi-process regulation > SnRK1-kinase regulatory system > SnRK1 protein kinase complex > catalytic subunit alpha (6); Multi-process regulation > SnRK1-kinase regulatory system > SnRK1 protein kinase complex > regulatory subunit beta (4); Multi-process regulation > SnRK1-kinase regulatory system > SnRK1 protein kinase complex > regulatory subunit gamma (4); Multi-process regulation > SnRK1-kinase regulatory system > SnRK1 protein kinase complex > regulatory subunit betagamma (2)

Multi-process regulation > SnRK1-kinase regulatory system > SnRK1 protein kinase complex > catalytic subunit alpha (6):
Horvu_MOREX_3H01G656500, Horvu_MOREX_3H01G656900, Horvu_MOREX_1H01G527300, Horvu_MOREX_3H01G657000, Horvu_MOREX_3H01G413600, Horvu_MOREX_4H01G310800

Multi-process regulation > SnRK1-kinase regulatory system > SnRK1 protein kinase complex > regulatory subunit beta (4):
Horvu_MOREX_1H01G007000, Horvu_MOREX_1H01G436100, Horvu_MOREX_2H01G106500, Horvu_MOREX_4H01G281400

Multi-process regulation > SnRK1-kinase regulatory system > SnRK1 protein kinase complex > regulatory subunit gamma (4):
- Horvu_MOREX_3H01G590100
- Horvu_MOREX_2H01G412300
- Horvu_MOREX_3H01G333600
- Horvu_MOREX_2H01G218400

Multi-process regulation > SnRK1-kinase regulatory system > SnRK1 protein kinase complex > regulatory subunit betagamma (2):
- Horvu_MOREX_2H01G427300
- Horvu_MOREX_5H01G743400
